Lipid A biosynthesis in Saccharophagus degradans 2-40

Genome GCF_000013665.1 (Gammaproteobacteria); 9 of 9 orthologous groups present.

- LpxA, Acyl-[acyl carrier protein]--UDP-N-acetylglucosamine O-acyltransferase (COG1043; EC 2.3.1.129): SDE_RS13545 (WP_011469062.1, 258 aa)
  a (3R)-hydroxyacyl-[ACP] + UDP-N-acetyl-alpha-D-glucosamine = a UDP-3-O-[(3R)-3-hydroxyacyl]-N-acetyl-alpha-D-glucosamine + holo-[ACP]
- LpxC, UDP-3-O-acyl-N-acetylglucosamine deacetylase (COG0774; EC 3.5.1.108): SDE_RS04505 (WP_011467337.1, 303 aa)
  a UDP-3-O-[(3R)-3-hydroxyacyl]-N-acetyl-alpha-D-glucosamine + H2O = a UDP-3-O-[(3R)-3-hydroxyacyl]-alpha-D-glucosamine + acetate
- LpxD, UDP-3-O-[3-hydroxymyristoyl] glucosamine N-acyltransferase (COG1044; EC 2.3.1.191): SDE_RS13555 (WP_011469064.1, 341 aa)
  a UDP-3-O-[(3R)-3-hydroxyacyl]-alpha-D-glucosamine + a (3R)-hydroxyacyl-[ACP] = a UDP-2-N,3-O-bis[(3R)-3-hydroxyacyl]-alpha-D-glucosamine + holo-[ACP] + H(+)
- LpxB, Lipid A disaccharide synthetase (COG0763; EC 2.4.1.182): SDE_RS13540 (WP_011469061.1, 388 aa)
  a lipid X + a UDP-2-N,3-O-bis[(3R)-3-hydroxyacyl]-alpha-D-glucosamine = a lipid A disaccharide + UDP + H(+)
- LpxK, Tetraacyldisaccharide-1-P 4'-kinase (Lipid A 4'-kinase) (COG1663; EC 2.7.1.130): SDE_RS10810 (WP_264360077.1, 340 aa)
  a lipid A disaccharide + ATP = a lipid IVA + ADP + H(+)
- KdsA, 3-deoxy-D-manno-octulosonic acid (KDO) 8-phosphate synthase (COG2877; EC 2.5.1.55): SDE_RS06530 (WP_011467726.1, 283 aa)
  D-arabinose 5-phosphate + phosphoenolpyruvate + H2O = 3-deoxy-alpha-D-manno-2-octulosonate-8-phosphate + phosphate
- KdsB, CMP-2-keto-3-deoxyoctulosonic acid synthetase (COG1212; EC 2.7.7.38): SDE_RS10805 (WP_011468536.1, 255 aa)
  3-deoxy-alpha-D-manno-oct-2-ulosonate + CTP = CMP-3-deoxy-beta-D-manno-octulosonate + diphosphate
- KdtA, 3-deoxy-D-manno-octulosonic-acid transferase (COG1519; EC 2.4.99.12;EC 2.4.99.13): SDE_RS02035 (WP_011466874.1, 427 aa)
  a lipid IVA + CMP-3-deoxy-beta-D-manno-octulosonate = an alpha-Kdo-(2->6)-lipid IVA + CMP + H(+); an alpha-Kdo-(2->6)-lipid IVA + CMP-3-deoxy-beta-D-manno-octulosonate = an alpha-Kdo-(2->4)-alpha-Kdo-(2->6)-lipid IVA + CMP + H(+)
- LpxP, Palmitoleoyl-ACP: Kdo2-lipid-IV acyltransferase (COG1560; EC 2.3.1.242): SDE_RS00080 (WP_011466502.1, 295 aa), SDE_RS13735 (WP_011469100.1, 330 aa)
  (9Z)-hexadecenoyl-[ACP] + alpha-Kdo-(2->4)-alpha-Kdo-(2->6)-lipid IVA (E. coli) = (9Z)-hexadecenoyl-(Kdo)2-lipid IVA (E. coli) + holo-[ACP]
